Organism: Saccharum spontaneum
Source: MapMan bin assignment (PLAZA 5.0)

Component MCM2 (4):
Sspon.06G0034800-1D, Sspon.06G0014050-2B, Sspon.06G0014060-1A, Sspon.06G0014090-1A

Component MCM3 (4):
Sspon.05G0010960-1A Sspon.07G0005770-2C Sspon.05G0010960-4D Sspon.07G0005770-1A

Component MCM4 (2):
Sspon.03G0013580-1A, Sspon.03G0013580-2B

Component MCM5 (1):
Sspon.04G0001500-1A

Component MCM6 (3):
Sspon.07G0010760-1A, Sspon.07G0010760-3C, Sspon.07G0010760-2B

Component MCM7 (3):
Sspon.02G0028590-3D, Sspon.02G0028590-1A, Sspon.02G0028590-2C

Associated component ETG1 (3):
Sspon.03G0021540-1A Sspon.03G0021540-2C Sspon.03G0021590-3D

Associated component BICE1 (4):
Sspon.03G0018800-4D Sspon.03G0018800-2B Sspon.03G0018800-1A Sspon.03G0018800-3C

MapMan bin: Cell cycle organisation > DNA replication > preinitiation > MCM replicative DNA helicase complex
Identifier: 13.2.1.2
Parent bin: Cell cycle organisation > DNA replication > preinitiation
Child terms with annotated genes: Cell cycle organisation > DNA replication > preinitiation > MCM replicative DNA helicase complex > component MCM2 (4); Cell cycle organisation > DNA replication > preinitiation > MCM replicative DNA helicase complex > component MCM3 (4); Cell cycle organisation > DNA replication > preinitiation > MCM replicative DNA helicase complex > component MCM4 (2); Cell cycle organisation > DNA replication > preinitiation > MCM replicative DNA helicase complex > component MCM5 (1); Cell cycle organisation > DNA replication > preinitiation > MCM replicative DNA helicase complex > component MCM6 (3); Cell cycle organisation > DNA replication > preinitiation > MCM replicative DNA helicase complex > component MCM7 (3); Cell cycle organisation > DNA replication > preinitiation > MCM replicative DNA helicase complex > associated component ETG1 (3); Cell cycle organisation > DNA replication > preinitiation > MCM replicative DNA helicase complex > associated component BICE1 (4)
